Nicotinate and nicotinamide metabolism in unclassified Barnesiellaceae (metagenomic species pangenome msp_0702)
Subsystem of Gut microbiome atlas model msp_0702, a genome-scale metabolic model of unclassified Barnesiellaceae (metagenomic species pangenome msp_0702). It holds 19 reactions.
The model file names no subsystems; reactions are grouped by the subsystem or pathway that their identifiers have in BiGG, VMH, KEGG or MetaCyc, so a group may be only a fragment of its pathway.

1. NAD+ phosphohydrolase (rxn00076), EC 3.6.1.22, 3.6.1.9
   H2O + NAD → AMP + Nicotinamide ribonucleotide  (cytosol)

2. ATP:nicotinamide-nucleotide adenylyltransferase (rxn00105), EC 2.7.7.1, 2.7.7.18
   ATP + Nicotinamide ribonucleotide ⇌ NAD + PPi  (cytosol)

3. Nicotinamide-D-ribonucleotide amidohydrolase (rxn01669), EC 3.5.1.42
   H2O + Nicotinamide ribonucleotide → NH3 + Nicotinate ribonucleotide  (cytosol)

4. Nicotinate D-ribonucleotide:pyrophosphate phosphoribosyltransferase (rxn01265), EC 2.4.2.11
   PPi + Nicotinate ribonucleotide ⇌ H+ + PRPP + Niacin  (cytosol)

5. Nicotinate-nucleotide:pyrophosphate phosphoribosyltransferase (rxn02402), EC 2.4.2.19
   CO2 + PPi + Nicotinate ribonucleotide ⇌ 2 H+ + PRPP + Quinolinate  (cytosol)

6. Nicotinate D-ribonucleoside:orthophosphate ribosyltransferase (rxn01647), EC 2.4.2.1
   Phosphate + Nicotinate D-ribonucleoside ⇌ Niacin + Ribose 1-phosphate  (cytosol)

7. N-Ribosylnicotinamide:orthophosphate ribosyltransferase (rxn01646), EC 2.4.2.1
   Phosphate + N-Ribosylnicotinamide ⇌ Nicotinamide + Ribose 1-phosphate  (cytosol)

8. ATP:nicotinamide-nucleotide adenylyltransferase (rxn02155), EC 2.7.7.1, 2.7.7.18
   ATP + Nicotinate ribonucleotide ⇌ PPi + Deamido-NAD  (cytosol)

9. Deamido-NAD+:L-glutamine amido-ligase (AMP-forming) (rxn00190), EC 6.3.5.1
   H2O + ATP + L-Glutamine + Deamido-NAD → NAD + PPi + AMP + L-Glutamate  (cytosol)

10. Deamino-NAD+ nucleotidohydrolase (rxn02154), EC 3.6.1.9, 3.6.1.22
   H2O + Deamido-NAD → AMP + Nicotinate ribonucleotide  (cytosol)

11. Nicotinate D-ribonucleotide phosphohydrolase (rxn02400), EC 3.1.3.5
   H2O + Nicotinate ribonucleotide → Phosphate + H+ + Nicotinate D-ribonucleoside  (cytosol)

12. Nicotinamide ribonucleotide phosphohydrolase (rxn01670), EC 3.1.3.5
   H2O + Nicotinamide ribonucleotide → Phosphate + H+ + N-Ribosylnicotinamide  (cytosol)

13. N-Ribosylnicotinamide ribohydrolase (rxn00942), EC 3.2.2.1
   H2O + N-Ribosylnicotinamide → H+ + D-Ribose + Nicotinamide  (cytosol)

14. ATP:N-ribosylnicotinamide 5'-phosphotransferase (rxn01671), EC 2.7.1.22
   ATP + N-Ribosylnicotinamide → ADP + Nicotinamide ribonucleotide  (cytosol)

15. ATP:NAD+ 2'-phosphotransferase (rxn00077), EC 2.7.1.23
   ATP + NAD → NADP + ADP  (cytosol)

16. NADPH:NAD+ oxidoreductase (B-specific) (rxn00083), EC 1.6.1.1, 1.6.1.2
   NAD + NADPH ⇌ NADH + NADP  (cytosol)

17. L-aspartate oxidase (rxn00338), EC 1.4.3.16
   O2 + L-Aspartate → H2O2 + H+ + Iminoaspartate  (cytosol)

18. quinolinate synthase (rxn02988), EC 2.5.1.72
   Glycerone-phosphate + Iminoaspartate → 2 H2O + Phosphate + H+ + Quinolinate  (cytosol)

19. nicotinate:NADP+ 6-oxidoreductase (hydroxylating) (rxn01261), EC 1.17.1.5
   NADPH + H+ + 6-Hydroxynicotinate → H2O + NADP + Niacin  (cytosol)